Organism: Streptomyces atratus. Proteins placed by automatic annotation (unreviewed entries).

Member: diacylglycerol O-acyltransferase (EC 2.3.1.20). Genes: SAMN02787144_103231 (A0A1K2F5N3)
  an acyl-CoA + a 1,2-diacyl-sn-glycerol = a triacyl-sn-glycerol + CoA [RHEA:10868]

Pathway: triacylglycerol biosynthesis (glycerolipid metabolism) in Streptomyces atratus.
